Starch and sucrose metabolism - Amycolatopsis bartoniae
KEGG pathway abar00500
Organism: Amycolatopsis bartoniae (Prokaryotes > Bacteria > Actinomycetota > Amycolatopsis)
The steps and any description are KEGG's general ones. This genome's genes are matched to them by orthology.
Class: Metabolism > Carbohydrate metabolism

## Glycogen biosynthesis, glucose-1P => glycogen/starch (module M00854, complete in this genome)
1) D-Glucose 1-phosphate => UDP-glucose. UTP + D-Glucose 1-phosphate <=> Diphosphate + UDP-glucose (R00289, EC 2.7.7.9). Catalysed by UTP--glucose-1-phosphate uridylyltransferase: AMYBAR_006589.
2) UDP-glucose => Amylose. UDP-glucose + Amylose <=> UDP + Amylose (R00292, EC 2.4.1.11). Catalysed by glycogen synthase: AMYBAR_001407.
3) From the substrate of step 1: D-Glucose 1-phosphate => ADP-glucose. ATP + D-Glucose 1-phosphate <=> Diphosphate + ADP-glucose (R00948, EC 2.7.7.27). Catalysed by glucose-1-phosphate adenylyltransferase: glgC (AMYBAR_002985).
4) ADP-glucose => Amylose. Reaction R02421. No gene is listed for this step.
5) Amylose <=> Starch (R02110, EC 2.4.1.18). Catalysed by 1,4-alpha-glucan branching enzyme: glgB (AMYBAR_001275); 1,4-alpha-glucan branching enzyme: AMYBAR_001408.

## Trehalose biosynthesis, D-glucose-1P => trehalose (module M00565, partly present)
1) D-Glucose 1-phosphate => ADP-glucose. Reaction R00948 (glgC), as in step 3 of module M00854.
2) ADP-glucose => Amylose. Reaction R02421. No gene is listed for this step.
3) Amylose => Starch. Reaction R02110 (glgB, AMYBAR_001408), as in step 5 of module M00854.
4) Starch => Maltodextrin. Starch + n H2O <=> (n+1) Maltodextrin (R11261, EC 3.2.1.68). Catalysed by isoamylase: glgX (AMYBAR_001279), glgX (AMYBAR_001282).
5) Maltodextrin <=> 1-alpha-D-[(1->4)-alpha-D-Glucosyl](n-1)-alpha-D-glucopyranoside (R01824, EC 5.4.99.15). Catalysed by (1->4)-alpha-D-glucan 1-alpha-D-glucosylmutase: treY (AMYBAR_001281).
6) 1-alpha-D-[(1->4)-alpha-D-Glucosyl](n-1)-alpha-D-glucopyranoside => alpha,alpha-Trehalose. 1-alpha-D-[(1->4)-alpha-D-Glucosyl](n-1)-alpha-D-glucopyranoside + H2O <=> alpha,alpha-Trehalose + Maltodextrin (R11256, EC 3.2.1.141). Catalysed by maltooligosyltrehalose trehalohydrolase: treZ (AMYBAR_001280).

## Further reactions
  Starch => D-Glucose 1-phosphate. Starch + Orthophosphate <=> Amylose + D-Glucose 1-phosphate (R02111, EC 2.4.1.1). Catalysed by glycogen phosphorylase: glgP (AMYBAR_006138); 4-alpha-glucanotransferase: malQ (AMYBAR_001283).
  D-Glucose 1-phosphate => CDP-glucose. CTP + D-Glucose 1-phosphate <=> Diphosphate + CDP-glucose (R00956, EC 2.7.7.33). Catalysed by glucose-1-phosphate cytidylyltransferase: AMYBAR_002491.
  D-Glucose => D-Glucose 6-phosphate. ATP + D-Glucose <=> ADP + D-Glucose 6-phosphate (R00299, EC 2.7.1.2). Catalysed by glucokinase: AMYBAR_004525, AMYBAR_005671.
  D-Glucose 6-phosphate <=> D-Fructose 6-phosphate (R00771, EC 5.3.1.9). Catalysed by glucose-6-phosphate isomerase: AMYBAR_004235.
  UDP-glucose + D-Glucose 6-phosphate => alpha,alpha'-Trehalose 6-phosphate. UDP-glucose + alpha-D-Glucose 6-phosphate <=> UDP + alpha,alpha'-Trehalose 6-phosphate (R02737, EC 2.4.1.15). Catalysed by trehalose 6-phosphate synthase: AMYBAR_006882.
  alpha,alpha-Trehalose => alpha,alpha'-Trehalose 6-phosphate. alpha,alpha-Trehalose + Protein N(pi)-phospho-L-histidine <=> alpha,alpha'-Trehalose 6-phosphate + Protein histidine (R02780, EC 2.7.1.201). Catalysed by sugar PTS system EIIA component: AMYBAR_004303.
  D-Glucose 1-phosphate + ADP-glucose => alpha-Maltose 1-phosphate. ADP-glucose + D-Glucose 1-phosphate <=> ADP + alpha-Maltose 1-phosphate (R11530, EC 2.4.1.342). Catalysed by alpha-maltose-1-phosphate synthase: glgA (AMYBAR_002984).
  alpha-Maltose 1-phosphate => Amylose. alpha-Maltose 1-phosphate + Amylose(n) <=> Orthophosphate + Amylose(n+2) (R09994, EC 2.4.99.16). Catalysed by starch synthase (maltosyl-transferring): AMYBAR_001278.
  Cellobiose => D-Glucose. Cellobiose + H2O <=> 2 D-Glucose (R00306, EC 3.2.1.21). Catalysed by beta-glucosidase: AMYBAR_000339, AMYBAR_000540, AMYBAR_003158, AMYBAR_003568, AMYBAR_005116; beta-glucosidase: AMYBAR_000064, AMYBAR_000266, AMYBAR_001708, AMYBAR_003084, AMYBAR_004640.
  Cellulose => Cellodextrin. Cellulose + H2O <=> Cellulose + Cellodextrin (R11307, EC 3.2.1.4). Catalysed by endoglucanase: AMYBAR_004618.
  Cellodextrin => Cellobiose + D-Glucose. Cellodextrin + (n-2) H2O <=> (n-2) D-Glucose + Cellobiose (R02887, EC 3.2.1.21). Catalysed by beta-glucosidase: AMYBAR_000339, AMYBAR_000540, AMYBAR_003158, AMYBAR_003568, AMYBAR_005116; beta-glucosidase: AMYBAR_000064, AMYBAR_000266, AMYBAR_001708, AMYBAR_003084, AMYBAR_004640.
  Cellodextrin <=> Cellobiose (R11308, EC 3.2.1.4). Catalysed by endoglucanase: AMYBAR_004618.
  Starch => D-Glucose. Starch + H2O <=> D-Glucose + Starch (R01790, EC 3.2.1.3). Catalysed by glucoamylase: AMYBAR_005387.
  Starch <=> Dextrin + Maltose (R02112, EC 3.2.1.1, 3.2.1.133). Catalysed by cyclomaltodextrinase / maltogenic alpha-amylase / neopullulanase: AMYBAR_001284; maltose alpha-D-glucosyltransferase / alpha-amylase: treS (AMYBAR_001277).
  Maltose => D-Glucose. Maltose + H2O <=> 2 D-Glucose (R00028, EC 3.2.1.20). Catalysed by alpha-glucosidase: AMYBAR_004548, AMYBAR_006206.
  Maltose <=> alpha,alpha-Trehalose (R01557, EC 5.4.99.16). Catalysed by maltose alpha-D-glucosyltransferase / alpha-amylase: treS.
  Maltose => Maltose 6'-phosphate. Protein N(pi)-phospho-L-histidine + Maltose <=> Protein histidine + Maltose 6'-phosphate (R04111, EC 2.7.1.208). Catalysed by sugar PTS system EIIA component: AMYBAR_004303.
  Maltose => D-Glucose + Amylose. Amylose + n D-Glucose <=> n Maltose (R05196, EC 2.4.1.25). Catalysed by 4-alpha-glucanotransferase: malQ.
  Maltose => alpha-Maltose 1-phosphate. ATP + Maltose <=> ADP + alpha-Maltose 1-phosphate (R09945, EC 2.7.1.175). Catalysed by maltokinase: AMYBAR_001276.
  Dextrin => D-Glucose. Dextrin + H2O <=> D-Glucose + Dextrin (R01791, EC 3.2.1.3). Catalysed by glucoamylase: AMYBAR_005387.
  Cyclomaltodextrin => Maltodextrin. Cyclomaltodextrin + H2O <=> Maltodextrin (R03122, EC 3.2.1.54). Catalysed by cyclomaltodextrinase / maltogenic alpha-amylase / neopullulanase: AMYBAR_001284.
  Maltodextrin => Maltose. Maltodextrin + H2O <=> Maltose (R11262, EC 3.2.1.1, 3.2.1.133). Catalysed by cyclomaltodextrinase / maltogenic alpha-amylase / neopullulanase: AMYBAR_001284; maltose alpha-D-glucosyltransferase / alpha-amylase: treS.
  Sucrose => D-Glucose + D-Fructose. Sucrose + H2O <=> D-Fructose + D-Glucose (R00801, EC 3.2.1.20). Catalysed by alpha-glucosidase: AMYBAR_004548, AMYBAR_006206.
  D-Fructose => D-Fructose 6-phosphate. ATP + D-Fructose <=> ADP + D-Fructose 6-phosphate (R00760, EC 2.7.1.4). Catalysed by fructokinase: AMYBAR_006698.
  beta-D-Glucoside => D-Glucose. beta-D-Glucoside + H2O <=> D-Glucose + ROH (R03527, EC 3.2.1.21). Catalysed by beta-glucosidase: AMYBAR_000339, AMYBAR_000540, AMYBAR_003158, AMYBAR_003568, AMYBAR_005116; beta-glucosidase: AMYBAR_000064, AMYBAR_000266, AMYBAR_001708, AMYBAR_003084, AMYBAR_004640.

## Modules complete in this genome
  Glycogen biosynthesis, glucose-1P => glycogen/starch (M00854)
